MapMan bin: Solute transport > channels > MIP family > tonoplast intrinsic protein (TIP)
Species: Aegilops tauschii
Database: MapMan bin assignment (PLAZA 5.0)
Identifier: 24.3.1.3
Parent bin: Solute transport > channels > MIP family

Genes assigned to this bin (6):
AET2Gv20837500, AET2Gv20917400, AET3Gv20352700, AET6Gv20649000, AET3Gv20352600, AET1Gv20457500
